# LOC105055893 targets (part 2 of 5)

Organism: Elaeis guineensis
Source: PlantRegMap
Method: promoter scan with the factor's binding motif, no further support

Genes with the motif in their promoter, continued:
LOC105038648, LOC105038649, LOC105038654, LOC105038658, LOC105038659, LOC105038660, LOC105038661, LOC105038671, LOC105038672, LOC105038673, LOC105038676, LOC105038677, LOC105038678, LOC105038682, LOC105038684, LOC105038689, LOC105038691, LOC105038699, LOC105038712, LOC105038715, LOC105038716, LOC105038721, LOC105038731, LOC105038734, LOC105038735,
LOC105038739, LOC105038742, LOC105038743, LOC105038744, LOC105038747, LOC105038751, LOC105038759, LOC105038761, LOC105038764, LOC105038767, LOC105038768, LOC105038772, LOC105038773, LOC105038774, LOC105038786, LOC105038788, LOC105038791, LOC105038793, LOC105038795, LOC105038798, LOC105038799, LOC105038800, LOC105038803, LOC105038808, LOC105038809,
LOC105038810, LOC105038812, LOC105038813, LOC105038815, LOC105038816, LOC105038817, LOC105038818, LOC105038820, LOC105038821, LOC105038825, LOC105038826, LOC105038829, LOC105038837, LOC105038839, LOC105038840, LOC105038842, LOC105038846, LOC105038847, LOC105038849, LOC105038852, LOC105038855, LOC105038856, LOC105038857, LOC105038859, LOC105038861,
LOC105038864, LOC105038865, LOC105038866, LOC105038867, LOC105038870, LOC105038871, LOC105038872, LOC105038875, LOC105038876, LOC105038879, LOC105038880, LOC105038881, LOC105038884, LOC105038885, LOC105038886, LOC105038889, LOC105038893, LOC105038898, LOC105038900, LOC105038905, LOC105038907, LOC105038910, LOC105038911, LOC105038912, LOC105038914,
LOC105038919, LOC105038930, LOC105038932, LOC105038937, LOC105038938, LOC105038942, LOC105038945, LOC105038946, LOC105038957, LOC105038962, LOC105038963, LOC105038965, LOC105038970, LOC105038972, LOC105038980, LOC105038981, LOC105038982, LOC105038983, LOC105038986, LOC105038987, LOC105038991, LOC105038992, LOC105038993, LOC105038994, LOC105038995,
LOC105038996, LOC105038998, LOC105039001, LOC105039011, LOC105039017, LOC105039018, LOC105039020, LOC105039032, LOC105039042, LOC105039043, LOC105039045, LOC105039053, LOC105039057, LOC105039062, LOC105039063, LOC105039068, LOC105039071, LOC105039074, LOC105039075, LOC105039078, LOC105039079, LOC105039081, LOC105039083, LOC105039086, LOC105039088,
LOC105039094, LOC105039097, LOC105039099, LOC105039100, LOC105039101, LOC105039102, LOC105039103, LOC105039106, LOC105039113, LOC105039117, LOC105039119, LOC105039122, LOC105039123, LOC105039126, LOC105039135, LOC105039137, LOC105039150, LOC105039152, LOC105039153, LOC105039162, LOC105039166, LOC105039167, LOC105039171, LOC105039180, LOC105039183,
LOC105039184, LOC105039187, LOC105039193, LOC105039194, LOC105039199, LOC105039200, LOC105039202, LOC105039206, LOC105039208, LOC105039210, LOC105039214, LOC105039215, LOC105039218, LOC105039220, LOC105039222, LOC105039225, LOC105039229, LOC105039230, LOC105039231, LOC105039232, LOC105039233, LOC105039236, LOC105039241, LOC105039248, LOC105039249,
LOC105039250, LOC105039255, LOC105039256, LOC105039258, LOC105039264, LOC105039265, LOC105039266, LOC105039267, LOC105039268, LOC105039269, LOC105039271, LOC105039275, LOC105039279, LOC105039280, LOC105039281, LOC105039282, LOC105039283, LOC105039286, LOC105039288, LOC105039294, LOC105039295, LOC105039296, LOC105039298, LOC105039299, LOC105039302,
LOC105039304, LOC105039309, LOC105039314, LOC105039316, LOC105039321, LOC105039323, LOC105039324, LOC105039332, LOC105039333, LOC105039334, LOC105039335, LOC105039338, LOC105039341, LOC105039342, LOC105039345, LOC105039347, LOC105039348, LOC105039349, LOC105039353, LOC105039358, LOC105039360, LOC105039361, LOC105039362, LOC105039363, LOC105039365,
LOC105039367, LOC105039369, LOC105039373, LOC105039378, LOC105039383, LOC105039384, LOC105039386, LOC105039387, LOC105039388, LOC105039390, LOC105039392, LOC105039393, LOC105039395, LOC105039397, LOC105039402, LOC105039408, LOC105039411, LOC105039418, LOC105039419, LOC105039421, LOC105039424, LOC105039429, LOC105039430, LOC105039432, LOC105039433,
LOC105039436, LOC105039441, LOC105039442, LOC105039443, LOC105039446, LOC105039447, LOC105039453, LOC105039454, LOC105039456, LOC105039465, LOC105039467, LOC105039471, LOC105039472, LOC105039475, LOC105039481, LOC105039482, LOC105039486, LOC105039487, LOC105039488, LOC105039489, LOC105039490, LOC105039494, LOC105039495, LOC105039499, LOC105039501,
LOC105039502, LOC105039504, LOC105039505, LOC105039506, LOC105039507, LOC105039509, LOC105039510, LOC105039512, LOC105039514, LOC105039515, LOC105039518, LOC105039523, LOC105039526, LOC105039528, LOC105039529, LOC105039530, LOC105039535, LOC105039542, LOC105039545, LOC105039547, LOC105039551, LOC105039553, LOC105039554, LOC105039555, LOC105039561,
LOC105039562, LOC105039568, LOC105039572, LOC105039574, LOC105039575, LOC105039578, LOC105039583, LOC105039584, LOC105039589, LOC105039592, LOC105039594, LOC105039600, LOC105039602, LOC105039604, LOC105039606, LOC105039611, LOC105039613, LOC105039621, LOC105039625, LOC105039627, LOC105039633, LOC105039635, LOC105039637, LOC105039638, LOC105039640,
LOC105039642, LOC105039644, LOC105039647, LOC105039649, LOC105039653, LOC105039662, LOC105039663, LOC105039665, LOC105039672, LOC105039676, LOC105039678, LOC105039679, LOC105039681, LOC105039682, LOC105039683, LOC105039688, LOC105039692, LOC105039700, LOC105039701, LOC105039702, LOC105039708, LOC105039711, LOC105039713, LOC105039714, LOC105039717,
LOC105039719, LOC105039721, LOC105039722, LOC105039726, LOC105039728, LOC105039729, LOC105039731, LOC105039733, LOC105039735, LOC105039736, LOC105039748, LOC105039751, LOC105039753, LOC105039756, LOC105039762, LOC105039763, LOC105039767, LOC105039770, LOC105039772, LOC105039777, LOC105039778, LOC105039781, LOC105039783, LOC105039784, LOC105039786,
LOC105039787, LOC105039788, LOC105039789, LOC105039790, LOC105039798, LOC105039801, LOC105039806, LOC105039809, LOC105039811, LOC105039812, LOC105039814, LOC105039817, LOC105039818, LOC105039819, LOC105039820, LOC105039821, LOC105039822, LOC105039823, LOC105039828, LOC105039830, LOC105039831, LOC105039833, LOC105039834, LOC105039837, LOC105039838,
LOC105039839, LOC105039842, LOC105039843, LOC105039844, LOC105039846, LOC105039848, LOC105039851, LOC105039853, LOC105039856, LOC105039860, LOC105039861, LOC105039865, LOC105039868, LOC105039869, LOC105039874, LOC105039877, LOC105039879, LOC105039883, LOC105039884, LOC105039885, LOC105039886, LOC105039887, LOC105039895, LOC105039896, LOC105039898,
LOC105039899, LOC105039905, LOC105039910, LOC105039911, LOC105039913, LOC105039916, LOC105039919, LOC105039922, LOC105039924, LOC105039939, LOC105039940, LOC105039944, LOC105039947, LOC105039950, LOC105039951, LOC105039952, LOC105039953, LOC105039956, LOC105039958, LOC105039959, LOC105039960, LOC105039963, LOC105039964, LOC105039968, LOC105039969,
LOC105039970, LOC105039974, LOC105039976, LOC105039982, LOC105039984, LOC105039985, LOC105039990, LOC105039993, LOC105039994, LOC105039995, LOC105039999, LOC105040000, LOC105040002, LOC105040008, LOC105040010, LOC105040016, LOC105040019, LOC105040031, LOC105040034, LOC105040035, LOC105040041, LOC105040044, LOC105040046, LOC105040047, LOC105040060,
LOC105040067, LOC105040068, LOC105040069, LOC105040074, LOC105040075, LOC105040082, LOC105040083, LOC105040087, LOC105040088, LOC105040089, LOC105040092, LOC105040095, LOC105040096, LOC105040098, LOC105040101, LOC105040102, LOC105040103, LOC105040106, LOC105040107, LOC105040110, LOC105040115, LOC105040119, LOC105040120, LOC105040123, LOC105040125,
LOC105040127, LOC105040128, LOC105040129, LOC105040130, LOC105040137, LOC105040139, LOC105040140, LOC105040143, LOC105040153, LOC105040155, LOC105040156, LOC105040158, LOC105040167, LOC105040170, LOC105040171, LOC105040173, LOC105040177, LOC105040182, LOC105040184, LOC105040185, LOC105040187, LOC105040190, LOC105040202, LOC105040205, LOC105040209,
LOC105040211, LOC105040212, LOC105040217, LOC105040221, LOC105040222, LOC105040223, LOC105040230, LOC105040232, LOC105040237, LOC105040238, LOC105040239, LOC105040243, LOC105040245, LOC105040247, LOC105040253, LOC105040260, LOC105040267, LOC105040268, LOC105040269, LOC105040271, LOC105040273, LOC105040276, LOC105040278, LOC105040279, LOC105040280,
LOC105040282, LOC105040288, LOC105040289, LOC105040295, LOC105040297, LOC105040299, LOC105040300, LOC105040302, LOC105040305, LOC105040306, LOC105040308, LOC105040309, LOC105040310, LOC105040311, LOC105040313, LOC105040318, LOC105040319, LOC105040322, LOC105040323, LOC105040329, LOC105040330, LOC105040331, LOC105040335, LOC105040338, LOC105040350,
LOC105040354, LOC105040359, LOC105040360, LOC105040365, LOC105040366, LOC105040369, LOC105040373, LOC105040387, LOC105040388, LOC105040390, LOC105040391, LOC105040392, LOC105040393, LOC105040396, LOC105040399, LOC105040401, LOC105040403, LOC105040405, LOC105040406, LOC105040410, LOC105040414, LOC105040416, LOC105040419, LOC105040420, LOC105040424,
LOC105040425, LOC105040426, LOC105040432, LOC105040436, LOC105040437, LOC105040438, LOC105040439, LOC105040442, LOC105040443, LOC105040445, LOC105040447, LOC105040449, LOC105040451, LOC105040456, LOC105040457, LOC105040458, LOC105040462, LOC105040464, LOC105040465, LOC105040468, LOC105040469, LOC105040475, LOC105040476, LOC105040477, LOC105040482,
LOC105040484, LOC105040487, LOC105040489, LOC105040491, LOC105040492, LOC105040493, LOC105040495, LOC105040496, LOC105040497, LOC105040502, LOC105040504, LOC105040506, LOC105040507, LOC105040508, LOC105040509, LOC105040514, LOC105040516, LOC105040522, LOC105040523, LOC105040527, LOC105040530, LOC105040532, LOC105040534, LOC105040536, LOC105040537,
LOC105040538, LOC105040539, LOC105040542, LOC105040543, LOC105040544, LOC105040551, LOC105040554, LOC105040555, LOC105040556, LOC105040558, LOC105040559, LOC105040560, LOC105040561, LOC105040562, LOC105040564, LOC105040565, LOC105040575, LOC105040580, LOC105040583, LOC105040586, LOC105040590, LOC105040591, LOC105040599, LOC105040601, LOC105040604,
LOC105040605, LOC105040607, LOC105040615, LOC105040616, LOC105040624, LOC105040625, LOC105040628, LOC105040629, LOC105040636, LOC105040641, LOC105040645, LOC105040646, LOC105040648, LOC105040649, LOC105040651, LOC105040661, LOC105040666, LOC105040669, LOC105040670, LOC105040674, LOC105040678, LOC105040679, LOC105040681, LOC105040682, LOC105040684,
LOC105040691, LOC105040694, LOC105040697, LOC105040699, LOC105040703, LOC105040704, LOC105040708, LOC105040709, LOC105040713, LOC105040719, LOC105040720, LOC105040721, LOC105040722, LOC105040725, LOC105040727, LOC105040728, LOC105040729, LOC105040735, LOC105040736, LOC105040738, LOC105040740, LOC105040741, LOC105040743, LOC105040744, LOC105040745,
LOC105040746, LOC105040748, LOC105040749, LOC105040751, LOC105040756, LOC105040759, LOC105040760, LOC105040762, LOC105040763, LOC105040770, LOC105040771, LOC105040783, LOC105040786, LOC105040788, LOC105040793, LOC105040795, LOC105040796, LOC105040798, LOC105040799, LOC105040800, LOC105040803, LOC105040804, LOC105040809, LOC105040810, LOC105040811,
LOC105040812, LOC105040818, LOC105040823, LOC105040831, LOC105040838, LOC105040840, LOC105040841, LOC105040844, LOC105040845, LOC105040852, LOC105040853, LOC105040855, LOC105040859, LOC105040862, LOC105040865, LOC105040874, LOC105040875, LOC105040883, LOC105040886, LOC105040887, LOC105040890, LOC105040892, LOC105040901, LOC105040903, LOC105040906,
LOC105040914, LOC105040915, LOC105040916, LOC105040919, LOC105040924, LOC105040934, LOC105040939, LOC105040946, LOC105040947, LOC105040949, LOC105040956, LOC105040957, LOC105040961, LOC105040962, LOC105040971, LOC105040976, LOC105040979, LOC105040981, LOC105040983, LOC105040987, LOC105040990, LOC105040992, LOC105040995, LOC105040996, LOC105040997,
LOC105040999, LOC105041000, LOC105041001, LOC105041004, LOC105041005, LOC105041006, LOC105041012, LOC105041013, LOC105041017, LOC105041020, LOC105041023, LOC105041025, LOC105041029, LOC105041030, LOC105041044, LOC105041045, LOC105041046, LOC105041049, LOC105041050, LOC105041052, LOC105041055, LOC105041057, LOC105041058, LOC105041059, LOC105041063,
LOC105041065, LOC105041068, LOC105041070, LOC105041075, LOC105041077, LOC105041078, LOC105041079, LOC105041082, LOC105041084, LOC105041086, LOC105041088, LOC105041089, LOC105041093, LOC105041095, LOC105041100, LOC105041102, LOC105041104, LOC105041107, LOC105041109, LOC105041110, LOC105041111, LOC105041112, LOC105041113, LOC105041115, LOC105041116,
LOC105041118, LOC105041120, LOC105041121, LOC105041122, LOC105041123, LOC105041124, LOC105041126, LOC105041127, LOC105041128, LOC105041129, LOC105041130, LOC105041131, LOC105041133, LOC105041146, LOC105041151, LOC105041156, LOC105041158, LOC105041165, LOC105041167, LOC105041169, LOC105041181, LOC105041183, LOC105041184, LOC105041193, LOC105041196,
LOC105041197, LOC105041202, LOC105041206, LOC105041209, LOC105041214, LOC105041215, LOC105041218, LOC105041220, LOC105041221, LOC105041228, LOC105041232, LOC105041233, LOC105041234, LOC105041236, LOC105041237, LOC105041240, LOC105041243, LOC105041247, LOC105041252, LOC105041253, LOC105041265, LOC105041272, LOC105041274, LOC105041276, LOC105041278,
LOC105041281, LOC105041285, LOC105041290, LOC105041295, LOC105041298, LOC105041305, LOC105041307, LOC105041310, LOC105041311, LOC105041313, LOC105041314, LOC105041315, LOC105041316, LOC105041318, LOC105041319, LOC105041322, LOC105041324, LOC105041326, LOC105041330, LOC105041331, LOC105041338, LOC105041349, LOC105041352, LOC105041355, LOC105041356,
LOC105041357, LOC105041358, LOC105041359, LOC105041361, LOC105041363, LOC105041364, LOC105041365, LOC105041366, LOC105041369, LOC105041372, LOC105041374, LOC105041377, LOC105041381, LOC105041384, LOC105041388, LOC105041389, LOC105041390, LOC105041394, LOC105041395, LOC105041397, LOC105041398, LOC105041402, LOC105041403, LOC105041407, LOC105041408,
LOC105041411, LOC105041412, LOC105041416, LOC105041419, LOC105041422, LOC105041425, LOC105041431, LOC105041434, LOC105041435, LOC105041437, LOC105041438, LOC105041439, LOC105041446, LOC105041454, LOC105041457, LOC105041458, LOC105041460, LOC105041464, LOC105041465, LOC105041468, LOC105041471, LOC105041472, LOC105041473, LOC105041475, LOC105041477,
LOC105041478, LOC105041479, LOC105041484, LOC105041485, LOC105041486, LOC105041491, LOC105041492, LOC105041504, LOC105041506, LOC105041516, LOC105041519, LOC105041521, LOC105041530, LOC105041537, LOC105041539, LOC105041542, LOC105041544, LOC105041548, LOC105041550, LOC105041555, LOC105041559, LOC105041560, LOC105041571, LOC105041572, LOC105041573,
LOC105041575, LOC105041576, LOC105041577, LOC105041578, LOC105041581, LOC105041583, LOC105041584, LOC105041587, LOC105041590, LOC105041592, LOC105041593, LOC105041598, LOC105041600, LOC105041602, LOC105041605, LOC105041606, LOC105041607, LOC105041609, LOC105041611, LOC105041615, LOC105041616, LOC105041617, LOC105041618, LOC105041620, LOC105041622,
LOC105041623, LOC105041624, LOC105041631, LOC105041633, LOC105041635, LOC105041637, LOC105041638, LOC105041641, LOC105041643, LOC105041644, LOC105041645, LOC105041646, LOC105041648, LOC105041649, LOC105041651, LOC105041654, LOC105041655, LOC105041656, LOC105041660, LOC105041661, LOC105041662, LOC105041663, LOC105041667, LOC105041668, LOC105041675,
LOC105041676, LOC105041678, LOC105041683, LOC105041696, LOC105041698, LOC105041700, LOC105041704, LOC105041706, LOC105041707, LOC105041711, LOC105041713, LOC105041714, LOC105041716, LOC105041722, LOC105041729, LOC105041730, LOC105041734, LOC105041737, LOC105041741, LOC105041745, LOC105041746, LOC105041747, LOC105041752, LOC105041756, LOC105041766,
LOC105041767, LOC105041769, LOC105041774, LOC105041779, LOC105041781, LOC105041782, LOC105041787, LOC105041798, LOC105041808, LOC105041809, LOC105041813, LOC105041816, LOC105041819, LOC105041822, LOC105041823, LOC105041829, LOC105041831, LOC105041833, LOC105041834, LOC105041835, LOC105041837, LOC105041838, LOC105041839, LOC105041840, LOC105041841,
LOC105041842, LOC105041848, LOC105041857, LOC105041859, LOC105041860, LOC105041862, LOC105041865, LOC105041866, LOC105041871, LOC105041877, LOC105041880, LOC105041881, LOC105041882, LOC105041886, LOC105041890, LOC105041892, LOC105041894, LOC105041895, LOC105041896, LOC105041899, LOC105041900, LOC105041901, LOC105041907, LOC105041909, LOC105041910,
LOC105041913, LOC105041917, LOC105041918, LOC105041919, LOC105041921, LOC105041927, LOC105041929, LOC105041935, LOC105041936, LOC105041940, LOC105041944, LOC105041947, LOC105041948, LOC105041950, LOC105041951, LOC105041955, LOC105041962, LOC105041965, LOC105041968, LOC105041972, LOC105041975, LOC105041976, LOC105041977, LOC105041978, LOC105041983,
LOC105041988, LOC105041993, LOC105041994, LOC105041996, LOC105041998, LOC105041999, LOC105042001, LOC105042005, LOC105042008, LOC105042009, LOC105042015, LOC105042016, LOC105042017, LOC105042021, LOC105042027, LOC105042028, LOC105042034, LOC105042036, LOC105042037, LOC105042041, LOC105042042, LOC105042044, LOC105042050, LOC105042053, LOC105042062,
LOC105042071, LOC105042075, LOC105042087, LOC105042088, LOC105042090, LOC105042091, LOC105042092, LOC105042095, LOC105042108, LOC105042113, LOC105042120, LOC105042121, LOC105042124, LOC105042128, LOC105042129, LOC105042132, LOC105042133, LOC105042135, LOC105042137, LOC105042138, LOC105042141, LOC105042144, LOC105042145, LOC105042154, LOC105042157,
LOC105042160, LOC105042161, LOC105042164, LOC105042165, LOC105042166, LOC105042167, LOC105042170, LOC105042176, LOC105042179, LOC105042188, LOC105042189, LOC105042190, LOC105042192, LOC105042193, LOC105042196, LOC105042200, LOC105042201, LOC105042202, LOC105042203, LOC105042206, LOC105042208, LOC105042211, LOC105042216, LOC105042219, LOC105042220,
LOC105042223, LOC105042228, LOC105042230, LOC105042232, LOC105042236, LOC105042241, LOC105042245, LOC105042247, LOC105042250, LOC105042256, LOC105042257, LOC105042258, LOC105042267, LOC105042268, LOC105042274, LOC105042276, LOC105042278, LOC105042280, LOC105042285, LOC105042289, LOC105042291, LOC105042292, LOC105042296, LOC105042297, LOC105042298,
LOC105042300, LOC105042303, LOC105042307, LOC105042311, LOC105042315, LOC105042322, LOC105042328, LOC105042332, LOC105042335, LOC105042336, LOC105042338, LOC105042341, LOC105042344, LOC105042355, LOC105042356, LOC105042359, LOC105042362, LOC105042363, LOC105042364, LOC105042366, LOC105042370, LOC105042371, LOC105042377, LOC105042378, LOC105042381,
LOC105042382, LOC105042387, LOC105042391, LOC105042392, LOC105042393, LOC105042397, LOC105042398, LOC105042399, LOC105042403, LOC105042407, LOC105042412, LOC105042414, LOC105042416, LOC105042417, LOC105042418, LOC105042423, LOC105042425, LOC105042429, LOC105042431, LOC105042432, LOC105042433, LOC105042434, LOC105042439, LOC105042441, LOC105042442,
LOC105042443, LOC105042447, LOC105042448, LOC105042452, LOC105042453, LOC105042460, LOC105042464, LOC105042468, LOC105042469, LOC105042471, LOC105042488, LOC105042492, LOC105042497, LOC105042503, LOC105042509, LOC105042512, LOC105042514, LOC105042517, LOC105042518, LOC105042519, LOC105042523, LOC105042526, LOC105042527, LOC105042532, LOC105042537,
LOC105042538, LOC105042542, LOC105042543, LOC105042547, LOC105042550, LOC105042553, LOC105042554, LOC105042555, LOC105042560, LOC105042562, LOC105042563, LOC105042570, LOC105042572, LOC105042573, LOC105042580, LOC105042582, LOC105042583, LOC105042585, LOC105042591, LOC105042598, LOC105042603, LOC105042604, LOC105042610, LOC105042615, LOC105042616,
LOC105042618, LOC105042624, LOC105042625, LOC105042626, LOC105042627, LOC105042628, LOC105042631, LOC105042632, LOC105042633, LOC105042635, LOC105042636, LOC105042638, LOC105042640, LOC105042643, LOC105042649, LOC105042657, LOC105042661, LOC105042663, LOC105042664, LOC105042667, LOC105042668, LOC105042670, LOC105042680, LOC105042681, LOC105042682,
LOC105042686, LOC105042688, LOC105042695, LOC105042697, LOC105042698, LOC105042699, LOC105042703, LOC105042704, LOC105042713, LOC105042716, LOC105042717, LOC105042718, LOC105042719, LOC105042721, LOC105042722, LOC105042723, LOC105042724, LOC105042725, LOC105042726, LOC105042727, LOC105042728, LOC105042729, LOC105042736, LOC105042738, LOC105042748,
LOC105042751, LOC105042752, LOC105042759, LOC105042762, LOC105042763, LOC105042765, LOC105042769, LOC105042770, LOC105042771, LOC105042775, LOC105042778, LOC105042785, LOC105042790, LOC105042792, LOC105042795, LOC105042801, LOC105042802, LOC105042808, LOC105042809, LOC105042810, LOC105042812, LOC105042813, LOC105042815, LOC105042819, LOC105042823,
LOC105042825, LOC105042828, LOC105042830, LOC105042838, LOC105042852, LOC105042857, LOC105042859, LOC105042862, LOC105042866, LOC105042870, LOC105042871, LOC105042873, LOC105042876, LOC105042878, LOC105042879, LOC105042880, LOC105042881, LOC105042883, LOC105042884, LOC105042889, LOC105042894, LOC105042903, LOC105042904, LOC105042908, LOC105042919,
LOC105042920, LOC105042922, LOC105042926, LOC105042927, LOC105042929, LOC105042931, LOC105042935, LOC105042936, LOC105042940, LOC105042942, LOC105042944, LOC105042945, LOC105042949, LOC105042950, LOC105042951, LOC105042953, LOC105042954, LOC105042955, LOC105042957, LOC105042959, LOC105042961, LOC105042967, LOC105042968, LOC105042969, LOC105042971,
LOC105042973, LOC105042974, LOC105042975, LOC105042976, LOC105042979, LOC105042984, LOC105042987, LOC105042993, LOC105042995, LOC105042996, LOC105043005, LOC105043019, LOC105043023, LOC105043025, LOC105043027, LOC105043030, LOC105043037, LOC105043048, LOC105043050, LOC105043053, LOC105043054, LOC105043055, LOC105043056, LOC105043058, LOC105043062,
LOC105043064, LOC105043065, LOC105043066, LOC105043069, LOC105043072, LOC105043073, LOC105043077, LOC105043078, LOC105043082, LOC105043083, LOC105043084, LOC105043098, LOC105043100, LOC105043103, LOC105043105, LOC105043112, LOC105043114, LOC105043116, LOC105043118, LOC105043120, LOC105043123, LOC105043124, LOC105043126, LOC105043128, LOC105043131,
LOC105043132, LOC105043133, LOC105043137, LOC105043138, LOC105043150, LOC105043151, LOC105043152, LOC105043157, LOC105043158, LOC105043159, LOC105043161, LOC105043162, LOC105043164, LOC105043169, LOC105043172, LOC105043173, LOC105043176, LOC105043178, LOC105043180, LOC105043187, LOC105043191, LOC105043194, LOC105043200, LOC105043201, LOC105043204,
LOC105043209, LOC105043212, LOC105043213, LOC105043215, LOC105043222, LOC105043224, LOC105043226, LOC105043231, LOC105043233, LOC105043248, LOC105043249, LOC105043255, LOC105043257, LOC105043259, LOC105043261, LOC105043273, LOC105043279, LOC105043281, LOC105043290, LOC105043298, LOC105043300, LOC105043302, LOC105043303, LOC105043307, LOC105043310,
LOC105043311, LOC105043312, LOC105043319, LOC105043320, LOC105043323, LOC105043327, LOC105043330, LOC105043331, LOC105043334, LOC105043335, LOC105043336, LOC105043339, LOC105043342, LOC105043349, LOC105043350, LOC105043358, LOC105043360, LOC105043361, LOC105043366, LOC105043369, LOC105043375, LOC105043377, LOC105043379, LOC105043381, LOC105043382,
LOC105043383, LOC105043384, LOC105043385, LOC105043389, LOC105043390, LOC105043394, LOC105043396, LOC105043397, LOC105043398, LOC105043400, LOC105043402, LOC105043403, LOC105043404, LOC105043406, LOC105043408, LOC105043415, LOC105043416, LOC105043417, LOC105043418, LOC105043421, LOC105043426, LOC105043433, LOC105043434, LOC105043444, LOC105043445,
LOC105043446, LOC105043451, LOC105043454, LOC105043459, LOC105043464, LOC105043466, LOC105043468, LOC105043469, LOC105043472, LOC105043474, LOC105043484, LOC105043487, LOC105043489, LOC105043493, LOC105043494, LOC105043497, LOC105043501, LOC105043502, LOC105043503, LOC105043507, LOC105043511, LOC105043515, LOC105043529, LOC105043530, LOC105043532,
LOC105043534, LOC105043536, LOC105043538, LOC105043541, LOC105043558, LOC105043561, LOC105043567, LOC105043574, LOC105043582, LOC105043586, LOC105043587, LOC105043588, LOC105043589, LOC105043590, LOC105043592, LOC105043594, LOC105043596, LOC105043598, LOC105043603, LOC105043604, LOC105043606, LOC105043615, LOC105043616, LOC105043621, LOC105043629,
LOC105043632, LOC105043633, LOC105043641, LOC105043642, LOC105043644, LOC105043645, LOC105043648, LOC105043650, LOC105043651, LOC105043654, LOC105043657, LOC105043658, LOC105043661, LOC105043663, LOC105043664, LOC105043666, LOC105043667, LOC105043669, LOC105043673, LOC105043674, LOC105043678, LOC105043679, LOC105043680, LOC105043684, LOC105043694,
LOC105043698, LOC105043700, LOC105043703, LOC105043704, LOC105043705, LOC105043711, LOC105043713, LOC105043717, LOC105043718, LOC105043721, LOC105043722, LOC105043724, LOC105043727, LOC105043734, LOC105043737, LOC105043738, LOC105043741, LOC105043743, LOC105043744, LOC105043745, LOC105043748, LOC105043749, LOC105043764, LOC105043765, LOC105043767,
LOC105043769, LOC105043772, LOC105043773, LOC105043778, LOC105043782, LOC105043787, LOC105043789, LOC105043794, LOC105043799, LOC105043800, LOC105043802, LOC105043803, LOC105043805, LOC105043807, LOC105043811, LOC105043812, LOC105043814, LOC105043815, LOC105043817, LOC105043824, LOC105043827, LOC105043829, LOC105043831, LOC105043832, LOC105043837,
LOC105043848, LOC105043850, LOC105043852, LOC105043854, LOC105043858, LOC105043860, LOC105043862, LOC105043867, LOC105043871, LOC105043872, LOC105043878, LOC105043880, LOC105043883, LOC105043884, LOC105043888, LOC105043890, LOC105043900, LOC105043904, LOC105043908, LOC105043910, LOC105043911, LOC105043913, LOC105043919, LOC105043923, LOC105043928,
LOC105043931, LOC105043932, LOC105043940, LOC105043947, LOC105043950, LOC105043951, LOC105043956, LOC105043958, LOC105043961, LOC105043980, LOC105043983, LOC105043986, LOC105043988, LOC105043990, LOC105043993, LOC105043997, LOC105043998, LOC105044004, LOC105044013, LOC105044014, LOC105044018, LOC105044021, LOC105044024, LOC105044025, LOC105044029,
LOC105044034, LOC105044037, LOC105044038, LOC105044039, LOC105044044, LOC105044047, LOC105044049, LOC105044050, LOC105044052, LOC105044053, LOC105044055, LOC105044059, LOC105044064, LOC105044066, LOC105044074, LOC105044078, LOC105044080, LOC105044086, LOC105044087, LOC105044088, LOC105044089, LOC105044100, LOC105044109, LOC105044110, LOC105044114,
LOC105044130, LOC105044131, LOC105044133, LOC105044134, LOC105044141, LOC105044146, LOC105044151, LOC105044154, LOC105044155, LOC105044156, LOC105044157, LOC105044162, LOC105044164, LOC105044172, LOC105044174, LOC105044175, LOC105044184, LOC105044186, LOC105044193, LOC105044199, LOC105044201, LOC105044202, LOC105044204, LOC105044206, LOC105044209,
LOC105044214, LOC105044215, LOC105044222, LOC105044225, LOC105044226, LOC105044229, LOC105044231, LOC105044232, LOC105044237, LOC105044242, LOC105044247, LOC105044255, LOC105044256, LOC105044257, LOC105044258, LOC105044259, LOC105044260, LOC105044263, LOC105044264, LOC105044274, LOC105044275, LOC105044276, LOC105044277, LOC105044278, LOC105044280,
LOC105044281, LOC105044284, LOC105044286, LOC105044287, LOC105044291, LOC105044293, LOC105044295, LOC105044299, LOC105044300, LOC105044301, LOC105044302, LOC105044304, LOC105044305, LOC105044310, LOC105044315, LOC105044316, LOC105044320, LOC105044322, LOC105044323, LOC105044332, LOC105044342, LOC105044343, LOC105044344, LOC105044347, LOC105044351,
LOC105044358, LOC105044360, LOC105044363, LOC105044366, LOC105044367, LOC105044371, LOC105044382, LOC105044385, LOC105044392, LOC105044394, LOC105044395, LOC105044396, LOC105044399, LOC105044400, LOC105044401, LOC105044403, LOC105044406, LOC105044410, LOC105044411, LOC105044412, LOC105044420, LOC105044422, LOC105044424, LOC105044426, LOC105044432,
LOC105044436, LOC105044437, LOC105044439, LOC105044440, LOC105044443, LOC105044447, LOC105044450, LOC105044451, LOC105044455, LOC105044459, LOC105044461, LOC105044465, LOC105044466, LOC105044469, LOC105044470, LOC105044474, LOC105044475, LOC105044476, LOC105044477, LOC105044481, LOC105044487, LOC105044492, LOC105044496, LOC105044497, LOC105044499,
LOC105044504, LOC105044506, LOC105044508, LOC105044511, LOC105044513, LOC105044528, LOC105044531, LOC105044534, LOC105044536, LOC105044537, LOC105044539, LOC105044540, LOC105044541, LOC105044545, LOC105044546, LOC105044553, LOC105044556, LOC105044557, LOC105044561, LOC105044563, LOC105044565, LOC105044568, LOC105044569, LOC105044570, LOC105044575,
LOC105044579, LOC105044580, LOC105044581, LOC105044582, LOC105044583, LOC105044584, LOC105044586, LOC105044588, LOC105044594, LOC105044595, LOC105044596, LOC105044597, LOC105044599, LOC105044615, LOC105044616, LOC105044617, LOC105044620, LOC105044622, LOC105044624, LOC105044627, LOC105044634, LOC105044635, LOC105044636, LOC105044639, LOC105044640,
LOC105044642, LOC105044644, LOC105044649, LOC105044659, LOC105044660, LOC105044661, LOC105044662, LOC105044665, LOC105044668, LOC105044675, LOC105044678, LOC105044682, LOC105044687, LOC105044689, LOC105044692, LOC105044694, LOC105044695, LOC105044697, LOC105044698, LOC105044704, LOC105044705, LOC105044708, LOC105044710, LOC105044720, LOC105044723

Product: homeotic protein knotted-1
